Organism: Ornithinimicrobium pratense. Proteins placed by automatic annotation (unreviewed entries).

Sub-pathway: UMP from uracil
Step 1 of 1: uracil phosphoribosyltransferase (EC 2.4.2.9). Genes: upp (FY030_13860, A0A5J6V932)
  UMP + diphosphate = 5-phospho-alpha-D-ribose 1-diphosphate + uracil [RHEA:13017]

Pathway: UMP biosynthesis via salvage pathway (pyrimidine metabolism) in Ornithinimicrobium pratense.
